Organism: Sharpea porci. Proteins placed by automatic annotation (unreviewed entries).

Sub-pathway: XMP from xanthine
Step 1 of 1: xanthine phosphoribosyltransferase (EC 2.4.2.22). Genes: xpt (FYJ79_01365, A0A844FRP9)
  XMP + diphosphate = xanthine + 5-phospho-alpha-D-ribose 1-diphosphate [RHEA:10800]

Pathway: XMP biosynthesis via salvage pathway (purine metabolism) in Sharpea porci.
